Organism: Magnolia biondii
Source: MapMan bin assignment (PLAZA 5.0)

Genes assigned to this bin (3):
- MBI04_g42541_MAGBIO
- MBI16_g10453_MAGBIO
- MBI16_g36496_MAGBIO

MapMan bin: Protein homeostasis > protein quality control > mitochondrial Hsp70 chaperone system > chaperone (mtHsc70)
Identifier: 19.1.3.1
Parent bin: Protein homeostasis > protein quality control > mitochondrial Hsp70 chaperone system
